Adenosylcobalamin biosynthesis in Ciceribacter lividus

Class: Cofactor biosynthesis. Proteins placed by automatic annotation (unreviewed entries).

Sub-pathway: cob(II)yrinate a,c-diamide from precorrin-2 (aerobic route)
Step 9 of 10: hydrogenobyrinic acid a,c-diamide synthase (glutamine-hydrolyzing) (EC 6.3.5.9). Genes: cobB (DFR48_101659, A0A6I7HUI3)
  hydrogenobyrinate + 2 L-glutamine + 2 ATP + 2 H2O = hydrogenobyrinate a,c-diamide + 2 L-glutamate + 2 ADP + 2 phosphate + 2 H(+) [RHEA:12544]

Sub-pathway: cob(II)yrinate a,c-diamide from sirohydrochlorin (anaerobic route)
Step 6 of 10: cobalt-precorrin-5B (C(1))-methyltransferase (EC 2.1.1.195). Genes: cbiD (DFR48_101657, A0A6I7HT97)
  Co-precorrin-5B + S-adenosyl-L-methionine = Co-precorrin-6A + S-adenosyl-L-homocysteine [RHEA:26285]

Sub-pathway: adenosylcobalamin from cob(II)yrinate a,c-diamide
Step 2 of 7: corrinoid adenosyltransferase (EC 2.5.1.17). Genes: DFR48_101641 (A0A6I7HSA2)
  2 cob(II)yrinate a,c diamide + reduced [electron-transfer flavoprotein] + 2 ATP = 2 adenosylcob(III)yrinate a,c-diamide + 2 triphosphate + oxidized [electron-transfer flavoprotein] + 3 H(+) [RHEA:11528]
  2 cob(II)alamin + reduced [electron-transfer flavoprotein] + 2 ATP = 2 adenosylcob(III)alamin + 2 triphosphate + oxidized [electron-transfer flavoprotein] + 3 H(+) [RHEA:28671]
Step 2 of 7: corrinoid adenosyltransferase (EC 2.5.1.17). Genes: DFR48_104288 (A0A6I7HPU7)
  2 cob(II)alamin + reduced [electron-transfer flavoprotein] + 2 ATP = 2 adenosylcob(III)alamin + 2 triphosphate + oxidized [electron-transfer flavoprotein] + 3 H(+) [RHEA:28671]
  2 cob(II)yrinate a,c diamide + reduced [electron-transfer flavoprotein] + 2 ATP = 2 adenosylcob(III)yrinate a,c-diamide + 2 triphosphate + oxidized [electron-transfer flavoprotein] + 3 H(+) [RHEA:11528]
Step 5 of 7: adenosylcobinamide-phosphate guanylyltransferase (EC 2.7.7.62); adenosylcobinamide kinase (EC 2.7.1.156). Genes: DFR48_101635 (A0A6I7HTR9)
  adenosylcob(III)inamide phosphate + GTP + H(+) = adenosylcob(III)inamide-GDP + diphosphate [RHEA:22712]
  adenosylcob(III)inamide + ATP = adenosylcob(III)inamide phosphate + ADP + H(+) [RHEA:15769]
  adenosylcob(III)inamide + GTP = adenosylcob(III)inamide phosphate + GDP + H(+) [RHEA:15765]
Step 7 of 7: adenosylcobinamide-GDP ribazoletransferase (EC 2.7.8.26). Genes: cobS (DFR48_101481, A0A6I7HWP0)
  alpha-ribazole 5'-phosphate + adenosylcob(III)inamide-GDP = adenosylcob(III)alamin 5'-phosphate + GMP + H(+) [RHEA:23560]
  alpha-ribazole + adenosylcob(III)inamide-GDP = adenosylcob(III)alamin + GMP + H(+) [RHEA:16049]

Not placed at a step:
Member: threonine-phosphate decarboxylase (EC 4.1.1.81). Genes: DFR48_101660 (A0A6I7HU04)
  O-phospho-L-threonine + H(+) = (R)-1-aminopropan-2-yl phosphate + CO2 [RHEA:11492]
Other members. Genes: DFR48_101648 (A0A6I7HRV9), cobD (DFR48_101661, A0A6I7HSC6), cobQ (DFR48_101754, A0A6I7HSI6), DFR48_101645 (A0A6I7HTS9), DFR48_101650 (A0A6I7HTZ1), DFR48_101649 (A0A6I7HUH4), DFR48_101646 (A0A6I7HUR7), DFR48_101656 (A0A6I7HUS8)
